Organism: Pseudolactococcus insecticola. Proteins placed by automatic annotation (unreviewed entries).

Member: thymidylate synthase (EC 2.1.1.45). Genes: thyA (Hs20B_11640, A0A6A0B741)
  dUMP + (6R)-5,10-methylene-5,6,7,8-tetrahydrofolate = 7,8-dihydrofolate + dTMP [RHEA:12104]

Pathway: dTTP biosynthesis (pyrimidine metabolism) in Pseudolactococcus insecticola.
